A KEGG organism pathway
Organism: Dictyostelium purpureum (cellular slime mold) (Eukaryotes > Protists > Amoebozoa > Dictyostelia)
Derived from the reference map by orthology, which does not show that the pathway is active here.

Genes:
* DICPUDRAFT_31355: hypothetical protein [K04799; EC 3.1.-.-]
* DICPUDRAFT_150499: DNA-dependent protein kinase subunit [K06642; EC 2.7.11.1]
* DICPUDRAFT_97591: hypothetical protein [K10777; EC 6.5.1.1]
* DICPUDRAFT_34779: hypothetical protein [K10865]
* DICPUDRAFT_158675: hypothetical protein [K10885]

Name of this pathway: Non-homologous end-joining - Dictyostelium purpureum (cellular slime mold)
KEGG pathway dpp03450
Class: Genetic Information Processing > Replication and repair

Nonhomologous end joining (NHEJ) eliminates DNA double-strand breaks (DSBs) by direct ligation. NHEJ involves binding of the KU heterodimer to double-stranded DNA ends, recruitment of DNA-PKcs (MRX complex in yeast), processing of ends, and recruitment of the DNA ligase IV (LIG4)-XRCC4 complex, which brings about ligation. A recent study shows that bacteria accomplish NHEJ using just two proteins (Ku and DNA ligase), whereas eukaryotes require many factors. NHEJ repairs DSBs at all stages of the cell cycle, bringing about the ligation of two DNA DSBs without the need for sequence homology, and so is error-prone.
